Organism: Xenopus tropicalis

Receptors in cell-cell communication lists:
ldlr: listed by ConnectomeDB2025; inferred from the human pair; PMID 34508778

Ligand: clec10a